# Cell cycle - Fulmarus glacialis (Northern fulmar)
KEGG pathway fga04110
Organism: Fulmarus glacialis (Northern fulmar) (Eukaryotes > Animals > Birds > other Neoaves)
The steps and any description are KEGG's general ones. This genome's genes are matched to them by orthology.
Class: Cellular Processes > Cell growth and death

## Interactions and regulation (reference wiring, genes placed by orthology)
- The complex of SMAD4 + SMAD2/104075123 [SMAD3] induces expression of 104074047 [CDKN1A]/104081490 [CDKN1A].
- 104074047 [CDKN1A]/104081490 [CDKN1A] inhibits the complex of 104080327 [CDK6] + CCND1/CCND3, CCNE2/CCNE1 and CCNA1/CCNA2.
- The complex of 104080327 [CDK6] + CCND1/CCND3 inhibits RBL1/RBL2 by phosphorylation.
- RBL1/RBL2 dissociates from the complex of TFDP2 + E2F4/E2F5.
- CCNA1/CCNA2 inhibits E2F3 and FZR1 by phosphorylation.
- TGFB2/TGFB3 indirectly activates SMAD2/104075123 [SMAD3].
- The complex of SKP1/CUL1/RBX1 + SKP2 inhibits 104074047 [CDKN1A]/104081490 [CDKN1A] by ubiquitination.
- ATM/ATR activates CHEK2 by phosphorylation.
- CHEK2 inhibits CDC25A by phosphorylation.
- CDC25A activates 104080327 [CDK6] and CDK1 by dephosphorylation.
- 104083985 [SFN] inhibits CCNB1/CCNB2/CCNB3.
- BUB1 binds BUB3.
- The complex of BUB1B + MAD2L1/MAD2L2 + BUB3 inhibits ANAPC1 group (ANAPC1, ANAPC2, CDC27, ANAPC4, ANAPC5, CDC16, ANAPC7, CDC23, ANAPC10, ANAPC13, ANAPC16).
- The complex of CDC20 + ANAPC1 group inhibits PTTG1 by ubiquitination.
- The complex of CDC20 + ANAPC1 group indirectly activates the complex of FZR1 + ANAPC1 group.
- The complex of FZR1 + ANAPC1 group inhibits PLK1 by ubiquitination.
- The complex of CDK7 + CCNH activates CDK1 by phosphorylation.
- PCNA inhibits the complex of 104080327 [CDK6] + CCND1/CCND3.
- The complex of CDK1 + CCNB1/CCNB2/CCNB3 activates PLK1 by phosphorylation.
- The complex of SKP1/CUL1/RBX1 + SKP2 inhibits CCNE2/CCNE1 by ubiquitination.
- The complex of TFDP2 + E2F3 induces expression of CCNE2/CCNE1.
- WEE1/WEE2 inhibits CDK1 by phosphorylation.
- 104074047 [CDKN1A]/104081490 [CDKN1A] indirectly inhibits FBXO5.
- The complex of FBXO5 + ANAPC1 group inhibits FZR1.
- CDC14A/CDC14B activates the complex of FZR1 + ANAPC1 group by dephosphorylation.

## Genes
- CCND1 (104077968): G1/S-specific cyclin-D1 [K04503]
- CCND3 (104077578): G1/S-specific cyclin-D3 [K10152]
- 104080327: cyclin-dependent kinase 6 [K02091; EC 2.7.11.22]
- RBL1 (104081721): retinoblastoma-like protein 1 [K04681]
- RBL2 (104073274): LOW QUALITY PROTEIN: retinoblastoma-like protein 2 [K16332]
- ABL1 (104073213): tyrosine-protein kinase ABL1 [K06619; EC 2.7.10.2]
- HDAC1 (104070651): histone deacetylase 1 [K06067; EC 3.5.1.98]
- HDAC2 (104079532): histone deacetylase 2 [K06067; EC 3.5.1.98]
- E2F3 (104081125): transcription factor E2F3 [K06620]
- E2F4 (104076884): transcription factor E2F4 [K04682]
- E2F5 (104080488): LOW QUALITY PROTEIN: transcription factor E2F5 [K04682]
- TFDP2 (104071455): transcription factor Dp-2 [K09392]
- TGFB2 (104077136): transforming growth factor beta-2 [K13376]
- TGFB3 (104084011): transforming growth factor beta-3 [K13377]
- SMAD2 (104082329): mothers against decapentaplegic homolog 2 isoform X1 [K04500]
- 104075123: mothers against decapentaplegic homolog 3 isoform X1 [K23605]
- SMAD4 (104080776): mothers against decapentaplegic homolog 4 [K04501]
- 104074047: cyclin-dependent kinase inhibitor 1-like [K06625]
- 104081490: cyclin-dependent kinase inhibitor 1-like [K06625]
- CCNE2 (104080598): G1/S-specific cyclin-E2 isoform X1 [K06626]
- CCNE1 (104080694): G1/S-specific cyclin-E1 [K06626]
- SKP1 (104071429): S-phase kinase-associated protein 1 [K03094]
- CUL1 (104083690): cullin-1 [K03347]
- RBX1 (104079903): E3 ubiquitin-protein ligase RBX1 [K03868; EC 2.3.2.32]
- SKP2 (104069982): S-phase kinase-associated protein 2 [K03875]
- CCNA1 (104070706): cyclin-A1 [K06627]
- CCNA2 (104071373): cyclin-A2 [K06627]
- ORC1 (104083166): origin recognition complex subunit 1 [K02603]
- ORC2 (104070648): origin recognition complex subunit 2 [K02604]
- ORC3 (104069577): origin recognition complex subunit 3 [K02605]
- ORC4 (104083031): origin recognition complex subunit 4 [K02606]
- ORC5 (104070265): origin recognition complex subunit 5 [K02607]
- ORC6 (104079247): origin recognition complex subunit 6 [K02608]
- MCM2 (104073160): DNA replication licensing factor MCM2 [K02540; EC 5.6.2.3]
- MCM3 (104080653): DNA replication licensing factor MCM3 [K02541; EC 5.6.2.3]
- MCM4 (104069879): DNA replication licensing factor MCM4 [K02212; EC 5.6.2.3]
- MCM5 (104076547): DNA replication licensing factor MCM5 [K02209; EC 5.6.2.3]
- MCM6 (104076581): DNA replication licensing factor MCM6 [K02542; EC 5.6.2.3]
- CDC45 (104073439): cell division control protein 45 homolog [K06628]
- TICRR (104080613): treslin [K26117]
- MTBP (104083803): mdm2-binding protein [K26116]
- 104072266: LOW QUALITY PROTEIN: protein DBF4 homolog A-like [K06629]
- CDK1 (104079668): cyclin-dependent kinase 1 isoform X1 [K02087; EC 2.7.11.22, 2.7.11.23]
- CCNB1 (104070020): G2/mitotic-specific cyclin-B1 [K05868]
- CCNB2 (104070349): G2/mitotic-specific cyclin-B2 [K21770]
- CCNB3 (104082202): G2/mitotic-specific cyclin-B3 [K21771]
- YWHAZ (104073195): 14-3-3 protein zeta/delta [K16197]
- YWHAB (104077873): 14-3-3 protein beta/alpha [K16197]
- 104079024: 14-3-3 protein theta-like [K16197]
- YWHAE (104071521): 14-3-3 protein epsilon isoform X1 [K06630]
- YWHAH (104072415): 14-3-3 protein eta [K16198]
- YWHAG (104072524): 14-3-3 protein gamma [K16198]
- PLK1 (104081516): serine/threonine-protein kinase PLK1 [K06631; EC 2.7.11.21]
- WEE1 (104070579): wee1-like protein kinase [K06632; EC 2.7.11.1]
- WEE2 (104080419): wee1-like protein kinase 2 [K06632; EC 2.7.11.1]
- CCNH (104081227): cyclin-H [K06634]
- CDK7 (104070102): cyclin-dependent kinase 7 [K02202; EC 2.7.11.22, 2.7.11.23]
- ANAPC1 (104077743): anaphase-promoting complex subunit 1 [K03348]
- ANAPC2 (104077541): anaphase-promoting complex subunit 2 [K03349]
- CDC27 (104074247): LOW QUALITY PROTEIN: cell division cycle protein 27 homolog [K03350]
- ANAPC4 (104077923): anaphase-promoting complex subunit 4 isoform X1 [K03351]
- ANAPC5 (104084210): anaphase-promoting complex subunit 5 isoform X1 [K03352]
- CDC16 (104078686): cell division cycle protein 16 homolog [K03353]
- ANAPC7 (104079626): anaphase-promoting complex subunit 7 [K03354]
- CDC23 (104083092): cell division cycle protein 23 homolog [K03355]
- ANAPC10 (104074562): anaphase-promoting complex subunit 10 [K03357]
- ANAPC13 (104084248): anaphase-promoting complex subunit 13 [K12456]
- ANAPC16 (104074369): anaphase-promoting complex subunit 16 isoform X1 [K25229]
- CDC20 (104069759): cell division cycle protein 20 homolog [K03363]
- PTTG1 (104075202): securin [K06635]
- SMC1B (104077482): structural maintenance of chromosomes protein 1B [K06636]
- SMC3 (104069648): structural maintenance of chromosomes protein 3 [K06669]
- RAD21 (104075146): double-strand-break repair protein rad21 homolog [K06670]
- 104070829: cohesin subunit SA-2-like [K06671]
- STAG1 (104078751): cohesin subunit SA-1 [K06671]
- 104083369: cohesin subunit SA-2 [K06671]
- ATRX (104081532): transcriptional regulator ATRX [K10779]
- 104078184: LOW QUALITY PROTEIN: probable ATP-dependent RNA helicase DDX11 [K11273; EC 5.6.2.7]
- MAU2 (104070135): MAU2 chromatid cohesion factor homolog [K11266]
- HDAC8 (104083370): histone deacetylase 8 [K11405; EC 3.5.1.98]
- ESCO1 (104073210): N-acetyltransferase ESCO1 [K11268; EC 2.3.1.-]
- ESCO2 (104084144): N-acetyltransferase ESCO2 [K11268; EC 2.3.1.-]
- 104069279: sister chromatid cohesion protein PDS5 homolog B [K11267]
- PDS5A (104074196): sister chromatid cohesion protein PDS5 homolog A isoform X1 [K11267]
- SGO1 (104073837): shugoshin-like 1 [K11580]
- 104075028: serine/threonine-protein phosphatase 2A catalytic subunit beta isoform [K04382; EC 3.1.3.16]
- 104076874: serine/threonine-protein phosphatase 2A catalytic subunit alpha isoform-like [K04382; EC 3.1.3.16]
- PPP2R5D (104069272): serine/threonine-protein phosphatase 2A 56 kDa regulatory subunit delta isoform [K11584]
- 104070326: LOW QUALITY PROTEIN: serine/threonine-protein phosphatase 2A 56 kDa regulatory subunit gamma isoform-like [K11584]
- PPP2R5E (104079072): serine/threonine-protein phosphatase 2A 56 kDa regulatory subunit epsilon isoform [K11584]
- PPP2R5A (104079977): serine/threonine-protein phosphatase 2A 56 kDa regulatory subunit alpha isoform [K11584]
- NDC80 (104083394): kinetochore protein NDC80 homolog [K11547]
- KNL1 (104074173): protein CASC5 [K11542]
- TTK (104083752): dual specificity protein kinase TTK [K08866; EC 2.7.12.1]
- MAD2L1 (104073736): mitotic spindle assembly checkpoint protein MAD2A [K02537]
- MAD2L2 (104070839): mitotic spindle assembly checkpoint protein MAD2B [K13728]
- BUB1B (104073480): mitotic checkpoint serine/threonine-protein kinase BUB1 beta [K06637; EC 2.7.11.1]
- BUB3 (104078131): mitotic checkpoint protein BUB3 [K02180]
- BUB1 (104069145): mitotic checkpoint serine/threonine-protein kinase BUB1 [K02178; EC 2.7.11.1]
- TRIP13 (104070114): pachytene checkpoint protein 2 homolog [K22399]
- MAD2L1BP (104069416): MAD2L1-binding protein [K26093]
- FZR1 (104072489): fizzy-related protein homolog isoform X1 [K03364]
- FBXO5 (104070423): F-box only protein 5 [K10292]
- CDC14A (104070868): LOW QUALITY PROTEIN: dual specificity protein phosphatase CDC14A [K06639; EC 3.1.3.16, 3.1.3.48]
- CDC14B (104081129): dual specificity protein phosphatase CDC14B [K06639; EC 3.1.3.16, 3.1.3.48]
- 104077708: LOW QUALITY PROTEIN: histone acetyltransferase p300-like [K04498; EC 2.3.1.48]
- CREBBP (104079701): CREB-binding protein [K04498; EC 2.3.1.48]
- PRKDC (104081917): DNA-dependent protein kinase catalytic subunit [K06642; EC 2.7.11.1]
- ATR (104079954): LOW QUALITY PROTEIN: serine/threonine-protein kinase ATR [K06640; EC 2.7.11.1]
- ATM (104074084): serine-protein kinase ATM [K04728; EC 2.7.11.1]
- MDM2 (104074510): E3 ubiquitin-protein ligase Mdm2 isoform X1 [K06643; EC 2.3.2.27]
- PCNA (104071136): proliferating cell nuclear antigen [K04802]
- 104083985: LOW QUALITY PROTEIN: 14-3-3 protein sigma-like [K06644]
- CHEK2 (104080965): serine/threonine-protein kinase Chk2 [K06641; EC 2.7.11.1]
- CDC25A (104069742): M-phase inducer phosphatase 1 [K06645; EC 3.1.3.48]
